Lacto-N-neotetraose biosynthesis in Polynucleobacter asymbioticus QLW-P1DMWA-1

Class: Glycan metabolism. Proteins placed by automatic annotation (unreviewed entries).

Other members. Genes: Pnuc_0249 (A4SVF6)
